Pathway: Tropane, piperidine and pyridine alkaloid biosynthesis - Rhododendron vialii
KEGG pathway rvl00960
Organism: Rhododendron vialii (Eukaryotes > Plants > Eudicots > Heath family)
Derived from the reference map by orthology, which does not show that the pathway is active here.
Class: Metabolism > Biosynthesis of other secondary metabolites

## Reactions
- Delta1-Piperideine-2-carboxylate => L-Pipecolate. L-Pipecolate + NAD+ <=> Delta1-Piperideine-2-carboxylate + NADH + H+ (R02201, EC 1.5.1.1). Catalysed by 1-piperideine-2-carboxylate/1-pyrroline-2-carboxylate reductase [NAD(P)H]: 131319670.
- Delta1-Piperideine-2-carboxylate => L-Pipecolate. L-Pipecolate + NADP+ <=> Delta1-Piperideine-2-carboxylate + NADPH + H+ (R02203, EC 1.5.1.1). Catalysed by 1-piperideine-2-carboxylate/1-pyrroline-2-carboxylate reductase [NAD(P)H]: 131319670.
- Cadaverine => 5-Aminopentanal. Cadaverine + H2O + Oxygen <=> 5-Aminopentanal + Ammonia + Hydrogen peroxide (R06740, EC 1.4.3.21). Catalysed by primary-amine oxidase: 131309915, 131310184, 131310867, 131324202, 131324396, 131324397, 131330153.
- Phenylpyruvate => Phenyllactate. Phenyllactate + NAD+ <=> Phenylpyruvate + NADH + H+ (R01370, EC 1.1.1.237). Catalysed by hydroxyphenylpyruvate reductase: 131309846, 131335507.
- Phenylpyruvate => Phenyllactate. Phenyllactate + NADP+ <=> Phenylpyruvate + NADPH + H+ (R01371, EC 1.1.1.237). Catalysed by hydroxyphenylpyruvate reductase: 131309846, 131335507.
- L-Phenylalanine <=> Phenylpyruvate. L-Phenylalanine + 2-Oxoglutarate <=> Phenylpyruvate + L-Glutamate (R00694, EC 2.6.1.1, 2.6.1.5, 2.6.1.9). Catalysed by aspartate aminotransferase, chloroplastic: 131331836; tyrosine aminotransferase: 131323362, 131324882, 131324883, 131329096; histidinol-phosphate aminotransferase: 131301293; aspartate aminotransferase, cytoplasmic: 131315564; aspartate aminotransferase, mitochondrial: 131330056; bifunctional aspartate aminotransferase and glutamate/aspartate-prephenate aminotransferase: 131298190, 131298191, 131324330.
- N-Methylputrescine => 1-Methylpyrrolinium. N-Methylputrescine + Oxygen + H+ <=> 1-Methylpyrrolinium + Hydrogen peroxide + Ammonia (R04027, EC 1.4.3.21). Catalysed by primary-amine oxidase: 131309915, 131310184, 131310867, 131324202, 131324396, 131324397, 131330153.
- Tropinone => Tropine. Tropine + NADP+ <=> Tropinone + NADPH + H+ (R02832, EC 1.1.1.206). Catalysed by tropinone reductase I: 131316728, 131320443.
